Organism: Arcticibacter svalbardensis MN12-7. Proteins placed by automatic annotation (unreviewed entries).

Sub-pathway: (S)-dihydroorotate from bicarbonate
Step 1 of 3: carbamoyl-phosphate synthase (glutamine-hydrolyzing) (EC 6.3.5.5); glutaminase (EC 3.5.1.2). Genes: carA (ADIARSV_2250, R9GS46)
  hydrogencarbonate + L-glutamine + 2 ATP + H2O = carbamoyl phosphate + L-glutamate + 2 ADP + phosphate + 2 H(+) [RHEA:18633]
  L-glutamine + H2O = L-glutamate + NH4(+) [RHEA:15889]
Step 2 of 3: aspartate carbamoyltransferase (EC 2.1.3.2). Genes: pyrB (ADIARSV_0223, R9GXQ8)
  carbamoyl phosphate + L-aspartate = N-carbamoyl-L-aspartate + phosphate + H(+) [RHEA:20013]

Sub-pathway: orotate from (S)-dihydroorotate (quinone route)
Step 1 of 1: dihydroorotate dehydrogenase (quinone) (EC 1.3.5.2). Genes: pyrD (ADIARSV_3015, R9GPK9)
  (S)-dihydroorotate + a quinone = orotate + a quinol [RHEA:30187]

Sub-pathway: UMP from orotate
Step 1 of 2: orotate phosphoribosyltransferase (EC 2.4.2.10). Genes: pyrE (ADIARSV_2569, R9GRK2)
  orotidine 5'-phosphate + diphosphate = orotate + 5-phospho-alpha-D-ribose 1-diphosphate [RHEA:10380]
Step 2 of 2: orotidine-5'-phosphate decarboxylase (EC 4.1.1.23). Genes: ADIARSV_1889 (R9GTA7)
  orotidine 5'-phosphate + H(+) = UMP + CO2 [RHEA:11596]

Pathway: UMP biosynthesis via de novo pathway (pyrimidine metabolism) in Arcticibacter svalbardensis MN12-7.
